A KEGG organism pathway
Organism: Ornithodoros turicata (relapsing fever tick) (Eukaryotes > Animals > other Arthropods > Chelicerates)
Derived from the reference map by orthology, which does not show that the pathway is active here.
Only part of this genome's gene assignments is listed here.

Reaction sequence 1 (genes listed for only part of it)
Step 1: 1-Phosphatidyl-D-myo-inositol => 1-Phosphatidyl-1D-myo-inositol 4-phosphate. ATP + 1-Phosphatidyl-D-myo-inositol <=> ADP + 1-Phosphatidyl-1D-myo-inositol 4-phosphate (R03361, EC 2.7.1.67). Catalysed by phosphatidylinositol 4-kinase B: fwd (135400706).
Step 2: 1-Phosphatidyl-1D-myo-inositol 4-phosphate => 1-Phosphatidyl-D-myo-inositol 4,5-bisphosphate. ATP + 1-Phosphatidyl-1D-myo-inositol 4-phosphate <=> ADP + 1-Phosphatidyl-D-myo-inositol 4,5-bisphosphate (R03469, EC 2.7.1.68). Catalysed by 1-phosphatidylinositol-4-phosphate 5-kinase: 135385566.
Step 3: 1-Phosphatidyl-D-myo-inositol 4,5-bisphosphate => D-myo-Inositol 1,4,5-trisphosphate. 1-Phosphatidyl-D-myo-inositol 4,5-bisphosphate + H2O <=> D-myo-Inositol 1,4,5-trisphosphate + 1,2-Diacyl-sn-glycerol (R03435, EC 3.1.4.11). Catalysed by phosphatidylinositol phospholipase C, gamma-1: sl (135378051).
Step 4: D-myo-Inositol 1,4,5-trisphosphate => 1D-myo-Inositol 1,3,4,5-tetrakisphosphate. Reaction R03433.

Further reactions
  1-Phosphatidyl-D-myo-inositol => Inositol 1-phosphate. 1-Phosphatidyl-D-myo-inositol + H2O <=> Inositol 1-phosphate + 1,2-Diacyl-sn-glycerol (R03332, EC 3.1.4.11). Catalysed by phosphatidylinositol phospholipase C, gamma-1: sl.
  3-Oxopropanoate => Acetyl-CoA. 3-Oxopropanoate + CoA + NAD+ <=> Acetyl-CoA + CO2 + NADH + H+ (R00705, EC 1.2.1.18, 1.2.1.27). Catalysed by malonate-semialdehyde dehydrogenase (acetylating) / methylmalonate-semialdehyde dehydrogenase: 135397106.
  3-Oxopropanoate => Acetyl-CoA. 3-Oxopropanoate + CoA + NADP+ <=> Acetyl-CoA + CO2 + NADPH + H+ (R00706, EC 1.2.1.18). Catalysed by malonate-semialdehyde dehydrogenase (acetylating) / methylmalonate-semialdehyde dehydrogenase: 135397106.
  Glycerone phosphate => D-Glyceraldehyde 3-phosphate. D-Glyceraldehyde 3-phosphate <=> Glycerone phosphate (R01015, EC 5.3.1.1). Catalysed by triosephosphate isomerase (TIM): Tpi (135371051).
  1-Phosphatidyl-D-myo-inositol => 1-Phosphatidyl-1D-myo-inositol 3-phosphate. ATP + 1-Phosphatidyl-D-myo-inositol <=> ADP + 1-Phosphatidyl-1D-myo-inositol 3-phosphate (R03362, EC 2.7.1.137). Catalysed by phosphatidylinositol 3-kinase: Pi3K59F (135388820).
  1-Phosphatidyl-D-myo-inositol 4,5-bisphosphate => 1-Phosphatidyl-1D-myo-inositol 4-phosphate. 1-Phosphatidyl-D-myo-inositol 4,5-bisphosphate + H2O <=> 1-Phosphatidyl-1D-myo-inositol 4-phosphate + Orthophosphate (R04404, EC 3.1.3.36). Catalysed by synaptojanin: Synj (135390896).
  1-Phosphatidyl-1D-myo-inositol 3,5-bisphosphate => 1-Phosphatidyl-1D-myo-inositol 5-phosphate. 1-Phosphatidyl-1D-myo-inositol 3,5-bisphosphate + H2O <=> 1-Phosphatidyl-1D-myo-inositol 5-phosphate + Orthophosphate (R10928, EC 3.1.3.95). Catalysed by myotubularin-related protein 1/2: mtm (135394556); myotubularin-related protein 6/7/8: Mtmr6 (135395019).
  1-Phosphatidyl-D-myo-inositol 4,5-bisphosphate => Phosphatidylinositol-3,4,5-trisphosphate. ATP + 1-Phosphatidyl-D-myo-inositol 4,5-bisphosphate <=> ADP + Phosphatidylinositol-3,4,5-trisphosphate (R04545, EC 2.7.1.153). Catalysed by phosphatidylinositol-4,5-bisphosphate 3-kinase catalytic subunit alpha/beta/delta: 135369691.
  Phosphatidylinositol-3,4,5-trisphosphate => 1-Phosphatidyl-1D-myo-inositol 3,4-bisphosphate. Phosphatidylinositol-3,4,5-trisphosphate + H2O <=> 1-Phosphatidyl-1D-myo-inositol 3,4-bisphosphate + Orthophosphate (R09827, EC 3.1.3.36). Catalysed by synaptojanin: Synj.
  Phytic acid => 1-Diphosinositol pentakisphosphate. ATP + Phytic acid <=> ADP + 1-Diphosinositol pentakisphosphate (R05799, EC 2.7.4.24). Catalysed by inositol-hexakisphosphate/diphosphoinositol-pentakisphosphate 1-kinase: l(1)G0196 (135385898).
  5-PP-InsP5 => 1D-myo-Inositol 1,5-bis(diphosphate) 2,3,4,6-tetrakisphosphate. ATP + 5-PP-InsP5 <=> ADP + 1D-myo-Inositol 1,5-bis(diphosphate) 2,3,4,6-tetrakisphosphate (R08964, EC 2.7.4.24). Catalysed by inositol-hexakisphosphate/diphosphoinositol-pentakisphosphate 1-kinase: l(1)G0196.
  D-Glucose 6-phosphate <=> 1D-myo-Inositol 3-phosphate (R07324, EC 5.5.1.4). Catalysed by myo-inositol-1-phosphate synthase: Inos (135368481).

The pathway described above: Inositol phosphate metabolism - Ornithodoros turicata (relapsing fever tick)
KEGG pathway oti00562
Class: Metabolism > Carbohydrate metabolism
